# Galactose metabolism - Bradyrhizobium cosmicum
KEGG pathway brs00052
Organism: Bradyrhizobium cosmicum (Prokaryotes > Bacteria > Alphaproteobacteria > Bradyrhizobium)
Projected from a reference pathway through KEGG orthologs, so not all of it need apply to this organism.
Class: Metabolism > Carbohydrate metabolism

## Galactonate degradation, De Ley-Doudoroff pathway, galactonate => glycerate-3P (module M00552, complete in this genome)
Step 1: D-Galactonate => 2-Dehydro-3-deoxy-D-galactonate. D-Galactonate <=> 2-Dehydro-3-deoxy-D-galactonate + H2O (R03033, EC 4.2.1.6). Catalysed by galactonate dehydratase: S23_30080.
Step 2: 2-Dehydro-3-deoxy-D-galactonate => 2-Dehydro-3-deoxy-6-phospho-D-galactonate. ATP + 2-Dehydro-3-deoxy-D-galactonate <=> ADP + 2-Dehydro-3-deoxy-6-phospho-D-galactonate (R03387, EC 2.7.1.58). Catalysed by 2-dehydro-3-deoxygalactonokinase: dgoK (S23_59130).
Step 3: 2-Dehydro-3-deoxy-6-phospho-D-galactonate => D-Glyceraldehyde 3-phosphate. 2-Dehydro-3-deoxy-6-phospho-D-galactonate <=> Pyruvate + D-Glyceraldehyde 3-phosphate (R01064, EC 4.1.2.21). Catalysed by 2-dehydro-3-deoxyphosphogalactonate aldolase: dgoA (S23_59120).
Step 4: D-Glyceraldehyde 3-phosphate => 3-Phospho-D-glyceroyl phosphate. D-Glyceraldehyde 3-phosphate + Orthophosphate + NAD+ <=> 3-Phospho-D-glyceroyl phosphate + NADH + H+ (R01061, EC 1.2.1.12). Catalysed by glyceraldehyde 3-phosphate dehydrogenase (phosphorylating): gapA (S23_10990).
Step 5: 3-Phospho-D-glyceroyl phosphate => 3-Phospho-D-glycerate. ATP + 3-Phospho-D-glycerate <=> ADP + 3-Phospho-D-glyceroyl phosphate (R01512, EC 2.7.2.3). Catalysed by phosphoglycerate kinase: pgk (S23_10980).

## Galactose degradation, Leloir pathway, galactose => alpha-D-glucose-1P (module M00632, partly present)
Step 1: D-Galactose <=> alpha-D-Galactose (R10619, EC 5.1.3.3). Catalysed by aldose 1-epimerase: S23_47910.
Step 2: alpha-D-Galactose => alpha-D-Galactose 1-phosphate. Reaction R01092. No gene is listed for this step.
Step 3: alpha-D-Galactose 1-phosphate + UDP-glucose <=> UDP-alpha-D-galactose + D-Glucose 1-phosphate. Reaction R00955. No gene is listed for this step.
Step 4: UDP-alpha-D-galactose <=> UDP-glucose. UDP-glucose <=> UDP-alpha-D-galactose (R00291, EC 5.1.3.2). Catalysed by UDP-glucose 4-epimerase: S23_47000, S23_02420, galE (S23_23120), S23_22500.

## Further reactions
- D-Tagatose 6-phosphate <=> D-Tagatose 1,6-bisphosphate. D-Tagatose 6-phosphate + ATP <=> D-Tagatose 1,6-bisphosphate + ADP (R03236, EC 2.7.1.11). Catalysed by 6-phosphofructokinase 2: S23_36470.
- D-Tagatose 1,6-bisphosphate <=> Glycerone phosphate + D-Glyceraldehyde 3-phosphate (R01069, EC 4.1.2.40). Catalysed by tagatose 1,6-diphosphate aldolase: S23_45400.
- D-Tagatose 6-phosphate <=> D-Tagatose 1,6-bisphosphate. CTP + D-Tagatose 6-phosphate <=> CDP + D-Tagatose 1,6-bisphosphate (R03237, EC 2.7.1.11). Catalysed by 6-phosphofructokinase 2: S23_36470.
- D-Tagatose 6-phosphate <=> D-Tagatose 1,6-bisphosphate. UTP + D-Tagatose 6-phosphate <=> UDP + D-Tagatose 1,6-bisphosphate (R03238, EC 2.7.1.11). Catalysed by 6-phosphofructokinase 2: S23_36470.
- D-Tagatose 6-phosphate <=> D-Tagatose 1,6-bisphosphate. ITP + D-Tagatose 6-phosphate <=> IDP + D-Tagatose 1,6-bisphosphate (R03239, EC 2.7.1.11). Catalysed by 6-phosphofructokinase 2: S23_36470.
- D-Galactose => D-Galactono-1,4-lactone. D-Galactose + NAD+ <=> D-Galactono-1,4-lactone + NADH + H+ (R01094, EC 1.1.1.48). Catalysed by D-galactose 1-dehydrogenase: S23_47920.
- D-Galactose => D-Galactono-1,4-lactone. D-Galactose + NADP+ <=> D-Galactono-1,4-lactone + NADPH + H+ (R01097, EC 1.1.1.48). Catalysed by D-galactose 1-dehydrogenase: S23_47920.
- alpha-D-Glucose <=> alpha-D-Glucose 6-phosphate. ATP + alpha-D-Glucose <=> ADP + alpha-D-Glucose 6-phosphate (R01786, EC 2.7.1.2). Catalysed by glucokinase: S23_35620.
- Sucrose => D-Glucose + D-Fructose. Sucrose + H2O <=> D-Fructose + D-Glucose (R00801, EC 3.2.1.20). Catalysed by alpha-glucosidase: aglA (S23_69080).
- D-Glucose 1-phosphate <=> UDP-glucose. UTP + D-Glucose 1-phosphate <=> Diphosphate + UDP-glucose (R00289, EC 2.7.7.9). Catalysed by UTP--glucose-1-phosphate uridylyltransferase: exoN (S23_10690).
- D-Glucose 1-phosphate <=> alpha-D-Glucose 6-phosphate (R00959, EC 5.4.2.2). Catalysed by phosphoglucomutase: celB (S23_56190); phosphomannomutase / phosphoglucomutase: S23_66610.

## Modules complete in this genome
- Galactonate degradation, De Ley-Doudoroff pathway, galactonate => glycerate-3P (M00552)
